Vibrio alginolyticus K09K1
==========================

Carbohydrate-active enzymes of this genome, by CAZy family (locus or protein name [GenBank protein]).
Taxonomy ID: 663
Lineage: cellular organisms; Bacteria; Pseudomonadati; Pseudomonadota; Gammaproteobacteria; Vibrionales; Vibrionaceae; Vibrio; Vibrio harveyi group
Glycoside Hydrolases (GH) in 45 proteins; GlycosylTransferases (GT) in 38 proteins; Carbohydrate Esterases (CE) in 3 proteins; Auxiliary Activitys (AA) in 2 proteins; Carbohydrate-Binding Modules (CBM) in 20 proteins

GH1 (1): K09K1_06840 (BglB) [ARP45340.1]
GH2 (1): K09K1_05200 (CsxA) [ARP45177.1]
GH3 (2): K09K1_46690 (BglX) [ARP49124.1]; K09K1_28120 (NagZ) [ARP47394.1]
GH4 (2): K09K1_38050 (LicH) [ARP48304.1]; K09K1_02930 (PagL) [ARP44954.1]
GH8 (1): K09K1_25240 (BcsZ) [ARP47136.1]
GH9 (1): K09K1_39800 [ARP48447.1]
GH13 (7): K09K1_26390 (TreA) [ARP47229.1]; K09K1_09790 (Mals_1) [ARP45626.1]; K09K1_33190 (Mals_2) [ARP47883.1]; K09K1_09590 (NplT) [ARP45606.1]; K09K1_12470 (TaM) [ARP45894.1]; K09K1_10040 [ARP45651.1]; K09K1_15940 (AmyS) [ARP46232.1]
GH18+CBM5 (1): K09K1_07960 (ChiA) [ARP45445.1]
GH19 (2): K09K1_03100 [ARP44971.1]; K09K1_06750 [ARP45331.1]
GH20 (3): K09K1_25760 (ChB) [ARP47187.1]; K09K1_39780 [ARP48445.1]; K09K1_12810 [ARP45928.1]
GH23 (5): K09K1_06050 [ARP45262.1]; K09K1_28060 [ARP47388.1]; K09K1_26840 [ARP47274.1]; K09K1_38310 [ARP48310.1]; K09K1_28010 [ARP47383.1]
GH23+CBM50+CBM50+CBM50 (1): K09K1_41940 (MltD) [ARP48657.1]
GH32 (1): K09K1_04710 (ScrB) [ARP45128.1]
GH36 (1): K09K1_21910 (RafA) [ARP46813.1]
GH73 (1): K09K1_25500 (Flgj_2) [ARP47162.1]
GH77 (1): K09K1_09760 (MalQ) [ARP45623.1]
GH94 (1): K09K1_39770 (ChbP) [ARP48444.1]
GH102 (1): K09K1_40840 (MltA) [ARP48547.1]
GH103 (1): K09K1_24550 (MltB) [ARP47067.1]
GHnc (4): K09K1_39280 [ARP48397.1]; K09K1_17550 [ARP46385.1]; K09K1_44680 [ARP48927.1]; K09K1_26300 (RlpA) [ARP47220.1]
GT1 (1): K09K1_29730 [ARP47554.1]
GT2 (10): K09K1_25260 (BcsA) [ARP47138.1]; K09K1_31060 (TuaG) [ARP47687.1]; K09K1_31070 (EpsJ) [ARP47688.1]; K09K1_45300 [ARP48989.1]; K09K1_24400 [ARP47053.1]; K09K1_42470 (Icaa_2) [ARP48708.1]; K09K1_31530 (HyaD) [ARP47728.1]; K09K1_18200 (Icaa_1) [ARP46450.1]; K09K1_31520 (SunS) [ARP47727.1]; K09K1_31430 [ARP47718.1]
GT4 (9): K09K1_18130 (RfaG) [ARP46443.1]; K09K1_18140 (Gtf1) [ARP46444.1]; K09K1_31190 (Pglj_2) [ARP47698.1]; K09K1_31170 (Pglj_1) [ARP47696.1]; K09K1_18190 (Epsf_1) [ARP46449.1]; K09K1_11820 [ARP45829.1]; K09K1_18120 (NeoD) [ARP46442.1]; K09K1_31160 (TuaC) [ARP47695.1]; K09K1_11850 (KanF) [ARP45832.1]
GT5 (1): K09K1_23120 (GlgA) [ARP46931.1]
GT9 (2): K09K1_31370 (RfaF) [ARP47712.1]; K09K1_31510 (RfaQ) [ARP47726.1]
GT19 (1): K09K1_41850 (LpxB) [ARP48648.1]
GT25 (2): K09K1_31360 [ARP47711.1]; K09K1_31330 [ARP47710.1]
GT28 (1): K09K1_28950 (MurG) [ARP47477.1]
GT30 (1): K09K1_31380 (WaaA) [ARP47713.1]
GT35 (1): K09K1_09750 (Malp_2) [ARP45622.1]
GT51 (3): K09K1_36810 (MrcA) [ARP48191.1]; K09K1_09780 (Pona1) [ARP45625.1]; K09K1_39660 (MrcB) [ARP48433.1]
GT119 (3): K09K1_28960 (FtsW) [ARP47478.1]; K09K1_08330 (Mrdb_1) [ARP45482.1]; K09K1_26290 (Mrdb_2) [ARP47219.1]
GT121 (2): K09K1_31320 [ARP47709.1]; K09K1_18160 [ARP46446.1]
GTnc (1): K09K1_18170 (TuaH) [ARP46447.1]
CE4+CBM12+CBM12 (1): K09K1_38010 (DeaA) [ARP48300.1]
CE9 (1): K09K1_25010 (NagA) [ARP47113.1]
CE11 (1): K09K1_28900 [ARP47472.1]
AA10+CBM5 (1): K09K1_07730 (Gbpa_1) [ARP45422.1]
AA10+CBM73 (1): K09K1_09970 (Gbpa_2) [ARP45644.1]
CBM5 (1): K09K1_48700 [ARP49323.1]
CBM5+CBM73+GH18 (1): K09K1_41470 (ChiD) [ARP48610.1]
CBM5+GH18+CBM5 (1): K09K1_00920 [ARP44754.1]
CBM5+GH19 (1): K09K1_27190 [ARP47308.1]
CBM34+GH13 (1): K09K1_44390 (MalZ) [ARP48898.1]
CBM41+CBM48+GH13 (1): K09K1_09610 (PulA) [ARP45608.1]
CBM48+GH13 (2): K09K1_09770 (GlgB) [ARP45624.1]; K09K1_09550 (GlgX) [ARP45602.1]
CBM50 (3): K09K1_14110 (Mepm_4) [ARP46055.1]; K09K1_33770 [ARP47939.1]; K09K1_39020 (NlpD) [ARP48381.1]
CBM50+CBM50+CBM50 (1): K09K1_36170 (AmiB) [ARP48127.1]
CBM69 (1): K09K1_09580 [ARP45605.1]